FAD biosynthesis in Veillonella seminalis ACS-216-V-Col6b

Class: Cofactor biosynthesis. Proteins placed by automatic annotation (unreviewed entries).

Sub-pathway: FAD from FMN
Step 1 of 1: FAD synthase (EC 2.7.7.2); riboflavin kinase (EC 2.7.1.26). Genes: HMPREF9282_01990 (K9DFY9)
  FMN + ATP + H(+) = FAD + diphosphate [RHEA:17237]
  riboflavin + ATP = FMN + ADP + H(+) [RHEA:14357]
